One subsystem of EMBL GEMs Porticoccus hydrocarbonoclasticus MCTG13d, a genome-scale metabolic model of Porticoccus hydrocarbonoclasticus MCTG13d: 30 reactions and 14 genes.
The model file names no subsystems; reactions are grouped by the subsystem or pathway that their identifiers have in BiGG, VMH, KEGG or MetaCyc, so a group may be only a fragment of its pathway.

reaction | equation | compartment | EC | gene rule | PMID
4 aminobutyrate reversible transport in via proton symport | 4-Aminobutanoate [extracellular space] + H+ [extracellular space] <-> 4-Aminobutanoate [cytosol] + H+ [cytosol] | several | - | - | -
Acetoacetate transport via proton symport | Acetoacetate [extracellular space] + H+ [extracellular space] <-> Acetoacetate [cytosol] + H+ [cytosol] | several | - | U740_RS01865 | -
Acetaldehyde reversible transport | Acetaldehyde [extracellular space] <-> Acetaldehyde [cytosol] | several | - | none (spontaneous) | -
L alanine reversible transport via proton symport | L-Alanine [extracellular space] + H+ [extracellular space] <-> L-Alanine [cytosol] + H+ [cytosol] | several | - | WP_036861937.1 | -
Alanine-Sodium symporter | L-Alanine [extracellular space] + Sodium [extracellular space] -> L-Alanine [cytosol] + Sodium [cytosol] | several | - | U740_RS09205 or WP_036861937.1 | -
L arganine reversible transport via proton symport | L-Arginine [extracellular space] + H+ [extracellular space] -> L-Arginine [cytosol] + H+ [cytosol] | several | - | U740_RS06680 | -
ARGtiDF | L-Arginine [extracellular space] <-> L-Arginine [cytosol] | several | - | U740_RS06680 | -
Butyrate transport via proton symport, reversible | Butyrate (n-C4:0) [extracellular space] + H+ [extracellular space] <-> Butyrate (n-C4:0) [cytosol] + H+ [cytosol] | several | - | U740_RS01865 | -
Benzoate transport (diffusion) | Benzoate [extracellular space] <-> Benzoate [cytosol] | several | - | none (spontaneous) | -
CO2 transporter via diffusion | CO2 [extracellular space] <-> CO2 [cytosol] | several | - | none (spontaneous) | -
Deoxyguanosine transport in via proton symport | Deoxyguanosine [extracellular space] + H+ [extracellular space] -> Deoxyguanosine [cytosol] + H+ [cytosol] | several | - | - | -
Ethanolamine transport via diffusion  extracellular | Ethanolamine [extracellular space] <-> Ethanolamine [cytosol] | several | - | - | -
Glycolate transport via proton symport, reversible | Glycolate [extracellular space] + H+ [extracellular space] <-> Glycolate [cytosol] + H+ [cytosol] | several | - | - | -
Glycine reversible transport via proton symport | Glycine [extracellular space] + H+ [extracellular space] <-> Glycine [cytosol] + H+ [cytosol] | several | - | WP_036861937.1 | -
H2O transport via diffusion | H2O [extracellular space] <-> H2O [cytosol] | several | - | none (spontaneous) | -
H2St | Hydrogen sulfide [extracellular space] <-> Hydrogen sulfide [cytosol] | several | - | none (spontaneous) | -
Hypoxanthine transport | Hypoxanthine [extracellular space] <-> Hypoxanthine [cytosol] | several | - | - | -
Potassium reversible transport  via proton symport | H+ [extracellular space] + Potassium [extracellular space] -> H+ [cytosol] + Potassium [cytosol] | several | - | U740_RS03000 or U740_RS01225 | -
LYStiDF | L-Lysine [extracellular space] <-> L-Lysine [cytosol] | several | - | U740_RS06680 | -
Sodium proton antiporter  HNA is 11 | Sodium [cytosol] + H+ [extracellular space] -> H+ [cytosol] + Sodium [extracellular space] | several | - | U740_RS06735 or U740_RS06740 or WP_036861523.1 or WP_081890868.1 | -
Ammonia reversible transport | Ammonium [extracellular space] <-> Ammonium [cytosol] | several | - | U740_RS00760 (can also be spontaneous) | -
NO transport (diffusion) | Nitric oxide [extracellular space] <-> Nitric oxide [cytosol] | several | - | - | -
O2 transport  diffusion | O2 [extracellular space] <-> O2 [cytosol] | several | - | none (spontaneous) | -
Ornithine transport via diffusion | Ornithine [extracellular space] <-> Ornithine [cytosol] | several | - | U740_RS06680 | -
Orotic acid transport inout via proton symporter | H+ [extracellular space] + Orotate [extracellular space] -> H+ [cytosol] + Orotate [cytosol] | several | - | - | -
Phosphate reversible transport via symport | H+ [extracellular space] + Phosphate [extracellular space] <-> H+ [cytosol] + Phosphate [cytosol] | several | - | U740_RS03245 or U740_RS11720 | -
L proline reversible transport via proton symport | H+ [extracellular space] + L-Proline [extracellular space] <-> H+ [cytosol] + L-Proline [cytosol] | several | - | U740_RS07770 | -
Na+/Proline-L symporter | Sodium [extracellular space] + L-Proline [extracellular space] -> Sodium [cytosol] + L-Proline [cytosol] | several | - | U740_RS07770 | -
Spermidine transport out via proton antiport | Spermidine [cytosol] + H+ [extracellular space] -> H+ [cytosol] + Spermidine [extracellular space] | several | - | - | -
Thiamine transport in via proton symport | H+ [extracellular space] + Thiamin [extracellular space] -> H+ [cytosol] + Thiamin [cytosol] | several | - | - | -

Genes: U740_RS01865, WP_036861937.1, U740_RS09205, U740_RS06680, U740_RS03000, U740_RS01225, U740_RS06735, U740_RS06740, WP_036861523.1, WP_081890868.1, U740_RS00760, U740_RS03245, U740_RS11720, U740_RS07770

Subsystem: Transport, extracellular